Organism: Simonsiella muelleri ATCC 29453, genome GCF_002951835.1 (Betaproteobacteria); 3 of 4 orthologous groups of one pathway present.

- SerC, Phosphoserine aminotransferase (COG1932; EC 2.6.1.52): BWP33_RS02085 (WP_002641025.1, 368 aa)
- SerB, Phosphoserine phosphatase (COG0560; EC 3.1.3.3): BWP33_RS00160 (WP_002642701.1, 214 aa), BWP33_RS00690 (WP_002641287.1, 205 aa), BWP33_RS04835 (WP_002641683.1, 276 aa)
- GlyA, Glycine/serine hydroxymethyltransferase (COG0112; EC 2.1.2.1): BWP33_RS02960 (WP_002642831.1, 416 aa)
Not found in this genome: SerA (COG0111)

Pathway or system: Serine biosynthesis.
